Taurine and hypotaurine metabolism - Campylobacter fetus subsp. venerealis 84-112
KEGG pathway cfz00430
Organism: Campylobacter fetus subsp. venerealis 84-112 (Prokaryotes > Bacteria > Campylobacterota > Campylobacter)
Genes are placed on KEGG's reference pathway by orthology. The organism may not use every step.
Class: Metabolism > Metabolism of other amino acids

[Phosphate acetyltransferase-acetate kinase pathway, acetyl-CoA => acetate (module M00579, complete in this genome)]
1. Acetyl-CoA <=> Acetyl phosphate. Acetyl-CoA + Orthophosphate <=> CoA + Acetyl phosphate (R00230, EC 2.3.1.8). Catalysed by phosphate acetyltransferase: CSG_11770.
2. Acetyl phosphate <=> Acetate. ATP + Acetate <=> ADP + Acetyl phosphate (R00315, EC 2.7.2.1). Catalysed by acetate kinase: CSG_11780.

[Compounds on the reference map, across all species]
Pyruvate; Acetyl-CoA; L-Glutamate; 2-Oxoglutarate; Acetate; L-Alanine; Acetaldehyde; Sulfite; L-Cysteine; Acetyl phosphate; Taurine; L-Cysteate; Hypotaurine; Sulfoacetaldehyde; 3-Sulfino-L-alanine; Cysteamine; Taurocyamine; N-Phosphotaurocyamine; Taurocholate; 2-Hydroxyethanesulfonate; 5-L-Glutamyl-taurine; Aminoacetaldehyde; Sulfoacetate; Sulfoacetyl-CoA

[Modules complete in this genome]
- Phosphate acetyltransferase-acetate kinase pathway, acetyl-CoA => acetate (M00579)

[Related pathways]
- Cysteine and methionine metabolism; Cyanoamino acid metabolism; Glutathione metabolism; Pyruvate metabolism; Sulfur metabolism
